# Amino sugar and nucleotide sugar metabolism - Diaphorobacter nitroreducens
KEGG pathway dpy00520
Organism: Diaphorobacter nitroreducens (Prokaryotes > Bacteria > Betaproteobacteria > Diaphorobacter)
Projected from a reference pathway through KEGG orthologs, so not all of it need apply to this organism.
Class: Metabolism > Glycan biosynthesis and metabolism

UDP-MurNAc biosynthesis, anhMurNAc => UDP-MurNAc (module M00996, complete in this genome)
(1) 1,6-Anhydro-N-acetyl-beta-muramate => N-Acetylmuramic acid 6-phosphate. ATP + 1,6-Anhydro-N-acetyl-beta-muramate + H2O <=> ADP + N-Acetylmuramic acid 6-phosphate (R12755, EC 2.7.1.170). Catalysed by anhydro-N-acetylmuramic acid kinase: BA022_11825.
(2) N-Acetylmuramic acid 6-phosphate => N-Acetylmuramate. N-Acetylmuramic acid 6-phosphate + H2O <=> N-Acetylmuramate + Orthophosphate (R11785, EC 3.1.3.105). Catalysed by N-acetyl-D-muramate 6-phosphate phosphatase: BA022_06995.
(3) N-Acetylmuramate => N-Acetylmuramic acid alpha-1-phosphate. N-Acetylmuramate + ATP <=> N-Acetylmuramic acid alpha-1-phosphate + ADP (R11024, EC 2.7.1.221). Catalysed by N-acetylmuramate 1-kinase: BA022_15045.
(4) N-Acetylmuramic acid alpha-1-phosphate => UDP-N-acetylmuramate. N-Acetylmuramic acid alpha-1-phosphate + UTP <=> UDP-N-acetylmuramate + Diphosphate (R11025, EC 2.7.7.99). Catalysed by N-acetyl-alpha-D-muramate 1-phosphate uridylyltransferase: BA022_16050.

UDP-GlcA/GalA biosynthesis, UDP-Glc => UDP-GlcA => UDP-GalA (module M00999, complete in this genome)
(1) UDP-glucose => UDP-glucuronate. UDP-glucose + H2O + 2 NAD+ <=> UDP-glucuronate + 2 NADH + 2 H+ (R00286, EC 1.1.1.22). Catalysed by UDPglucose 6-dehydrogenase: BA022_12910.
(2) UDP-glucuronate <=> UDP-D-galacturonate (R01385, EC 5.1.3.6). Catalysed by UDP-glucuronate 4-epimerase: BA022_12905.

UDP-MurNAc biosynthesis, Fru-6P => UDP-MurNAc (module M00995, partly present)
(1) D-Fructose 6-phosphate => D-Glucosamine 6-phosphate. L-Glutamine + D-Fructose 6-phosphate <=> L-Glutamate + D-Glucosamine 6-phosphate (R00768, EC 2.6.1.16). Catalysed by glutamine---fructose-6-phosphate transaminase (isomerizing): BA022_11770.
(2) D-Glucosamine 6-phosphate <=> alpha-D-Glucosamine 1-phosphate. Reaction R02060. No gene is listed for this step.
(3) alpha-D-Glucosamine 1-phosphate => N-Acetyl-alpha-D-glucosamine 1-phosphate. Acetyl-CoA + alpha-D-Glucosamine 1-phosphate <=> CoA + N-Acetyl-alpha-D-glucosamine 1-phosphate (R05332, EC 2.3.1.157). Catalysed by bifunctional UDP-N-acetylglucosamine pyrophosphorylase / glucosamine-1-phosphate N-acetyltransferase: BA022_11795.
(4) N-Acetyl-alpha-D-glucosamine 1-phosphate => UDP-N-acetyl-alpha-D-glucosamine. UTP + N-Acetyl-alpha-D-glucosamine 1-phosphate <=> Diphosphate + UDP-N-acetyl-alpha-D-glucosamine (R00416, EC 2.7.7.23). Catalysed by bifunctional UDP-N-acetylglucosamine pyrophosphorylase / glucosamine-1-phosphate N-acetyltransferase: BA022_11795.
(5) UDP-N-acetyl-alpha-D-glucosamine => UDP-N-acetyl-3-(1-carboxyvinyl)-D-glucosamine. Phosphoenolpyruvate + UDP-N-acetyl-alpha-D-glucosamine <=> UDP-N-acetyl-3-(1-carboxyvinyl)-D-glucosamine + Orthophosphate (R00660, EC 2.5.1.7). Catalysed by UDP-N-acetylglucosamine 1-carboxyvinyltransferase: BA022_11105, BA022_13195.
(6) UDP-N-acetyl-3-(1-carboxyvinyl)-D-glucosamine => UDP-N-acetylmuramate. UDP-N-acetylmuramate + NAD+ <=> UDP-N-acetyl-3-(1-carboxyvinyl)-D-glucosamine + NADH + H+ (R03191, EC 1.3.1.98). Catalysed by UDP-N-acetylmuramate dehydrogenase: BA022_02495. Alternatively: UDP-N-acetylmuramate + NADP+ <=> UDP-N-acetyl-3-(1-carboxyvinyl)-D-glucosamine + NADPH + H+ (R03192, EC 1.3.1.98). Catalysed by UDP-N-acetylmuramate dehydrogenase: BA022_02495.

UDP-Glc biosynthesis, Glc => UDP-Glc (module M00549, partly present)
(1) alpha-D-Glucose => alpha-D-Glucose 6-phosphate. ATP + alpha-D-Glucose <=> ADP + alpha-D-Glucose 6-phosphate (R01786, EC 2.7.1.2). Catalysed by glucokinase: BA022_12345.
(2) alpha-D-Glucose 6-phosphate <=> D-Glucose 1-phosphate. Reaction R00959. No gene is listed for this step.
(3) D-Glucose 1-phosphate <=> UDP-glucose. UTP + D-Glucose 1-phosphate <=> Diphosphate + UDP-glucose (R00289, EC 2.7.7.9). Catalysed by UTP--glucose-1-phosphate uridylyltransferase: BA022_01780.

Further reactions
D-Mannose 6-phosphate <=> D-Mannose 1-phosphate (R01818, EC 5.4.2.8). Catalysed by phosphomannomutase: BA022_04955.
UDP-glucose <=> UDP-alpha-D-galactose (R00291, EC 5.1.3.2). Catalysed by UDP-glucose 4-epimerase: BA022_11045.
UDP-N-acetyl-alpha-D-glucosamine <=> UDP-N-acetyl-D-mannosamine (R00420, EC 5.1.3.14). Catalysed by UDP-N-acetylglucosamine 2-epimerase (non-hydrolysing): BA022_01090.
N-Acetyl-D-glucosamine => N-Acetyl-alpha-D-glucosamine 1-phosphate. N-Acetyl-D-glucosamine + ATP <=> N-Acetyl-alpha-D-glucosamine 1-phosphate + ADP (R08968, EC 2.7.1.162, 2.7.1.-). Catalysed by N-acetylmuramate 1-kinase: BA022_15045.
Chitobiose => N-Acetyl-D-glucosamine. Chitobiose + H2O <=> 2 N-Acetyl-D-glucosamine (R00022, EC 3.2.1.52). Catalysed by beta-N-acetylhexosaminidase: BA022_00680.
alpha-D-Glucose 6-phosphate <=> beta-D-Fructose 6-phosphate (R02740, EC 5.3.1.9). Catalysed by glucose-6-phosphate isomerase: BA022_11340.
alpha-D-Glucose 6-phosphate <=> D-Fructose 6-phosphate (R13199, EC 5.3.1.9). Catalysed by glucose-6-phosphate isomerase: BA022_11340.
D-Glucose 1-phosphate => dTDP-glucose. dTTP + D-Glucose 1-phosphate <=> Diphosphate + dTDP-glucose (R02328, EC 2.7.7.24). Catalysed by glucose-1-phosphate thymidylyltransferase: BA022_12145.
D-Mannose => D-Mannose 6-phosphate. Protein N(pi)-phospho-L-histidine + D-Mannose <=> Protein histidine + D-Mannose 6-phosphate (R02630, EC 2.7.1.191). Catalysed by mannose PTS system EIIA component: BA022_13455.

Compounds on the reference map, across all species
UDP-glucose; D-Glucose; UDP-N-acetyl-alpha-D-glucosamine; UDP-alpha-D-galactose; D-Fructose 6-phosphate; D-Fructose; GDP-mannose; D-Glucose 1-phosphate; N-Acetyl-D-glucosamine; D-Mannose; UDP-glucuronate; D-Xylose; UDP-D-xylose; D-Glucuronate; UDP-N-acetyl-D-galactosamine; D-Arabinose; L-Arabinose; alpha-D-Glucose; D-Mannose 6-phosphate; GDP-L-fucose; D-Glucosamine; D-Galacturonate; D-Glucosamine 6-phosphate; N-Acetyl-D-glucosamine 6-phosphate; GDP-glucose; alpha-D-Galactose 1-phosphate; Chitin; ADP-glucose; CDP-glucose; UDP-D-galacturonate; D-Mannose 1-phosphate; N-Acetyl-D-mannosamine; alpha-D-Glucose 6-phosphate; Pectin; Chitosan; dTDP-glucose; UDP-L-arabinose; GDP-D-mannuronate; alpha-D-Galactose; L-Fucose; UDP-N-acetylmuramate; N-Acetyl-D-galactosamine; UDP-N-acetyl-D-mannosamine; UDP-apiose; Chitobiose; D-Galactosamine; GDP-L-galactose; 1,4-beta-D-Xylan; Arabinan; N-Acetylmuramate; L-Fucose 1-phosphate; UDP-alpha-D-galactofuranose; alpha-D-Xylose 1-phosphate; beta-L-Arabinose 1-phosphate; 1-Phospho-alpha-D-galacturonate; N-Acetyl-D-mannosamine 6-phosphate; N-Acetyl-alpha-D-glucosamine 1-phosphate; UDP-N-acetyl-3-(1-carboxyvinyl)-D-glucosamine; D-Glucuronate 1-phosphate; D-Glucosaminide; alpha-D-Glucosamine 1-phosphate; N-Acetyl-D-galactosamine 6-phosphate; D-Galactosamine 6-phosphate; UDP-6-sulfoquinovose; GDP-L-gulose; alpha-D-Arabinopyranose 1-phosphate; N-Acetylmuramic acid 6-phosphate; GDP-D-arabinopyranose; N-Acetyl-alpha-D-galactosamine 1-phosphate; UDP-L-arabinofuranose; 1,6-Anhydro-N-acetyl-beta-muramate; N-Acetylmuramic acid alpha-1-phosphate; alpha-D-Galactosamine 1-phosphate

Modules complete in this genome
UDP-GlcA/GalA biosynthesis, UDP-Glc => UDP-GlcA => UDP-GalA (M00999)
UDP-MurNAc biosynthesis, anhMurNAc => UDP-MurNAc (M00996)

Related pathways
Glycolysis / Gluconeogenesis; Pentose and glucuronate interconversions; Fructose and mannose metabolism; Galactose metabolism; Ascorbate and aldarate metabolism; Starch and sucrose metabolism; Streptomycin biosynthesis; Polyketide sugar unit biosynthesis; Acarbose and validamycin biosynthesis; Lipopolysaccharide biosynthesis; Biosynthesis of various nucleotide sugars; Peptidoglycan biosynthesis
